Organism: Geodermatophilus poikilotrophus. Proteins placed by automatic annotation (unreviewed entries).

Sub-pathway: (S)-malate from fumarate
Step 1 of 1: fumarate hydratase (EC 4.2.1.2). Genes: fumC (SAMN04488546_4422, A0A1I0IHD3)
  (S)-malate = fumarate + H2O [RHEA:12460]

Sub-pathway: oxaloacetate from (S)-malate (quinone route)
Step 1 of 1: malate dehydrogenase (quinone) (EC 1.1.5.4). Genes: mqo (SAMN04488546_0484, A0A1H9ZB67), mqo (SAMN04488546_1134, A0A1I0B7D9)
  (S)-malate + a quinone = a quinol + oxaloacetate [RHEA:46012]

Sub-pathway: isocitrate from oxaloacetate
Step 1 of 2: citrate synthase (unknown stereospecificity) (EC 2.3.3.16); citrate (Si)-synthase (EC 2.3.3.1). Genes: SAMN04488546_4427 (A0A1I0IJ84)
  oxaloacetate + acetyl-CoA + H2O = citrate + CoA + H(+) [RHEA:16845]
Step 2 of 2: aconitate hydratase (EC 4.2.1.3). Genes: SAMN04488546_0115 (A0A1H9YHA2), SAMN04488546_0848 (A0A1H9ZZE4)
  citrate = D-threo-isocitrate [RHEA:10336]

Sub-pathway: succinyl-CoA from 2-oxoglutarate (dehydrogenase route)
Step 1 of 1: dihydrolipoyllysine-residue succinyltransferase (EC 2.3.1.61); oxoglutarate dehydrogenase (succinyl-transferring) (EC 1.2.4.2). Genes: SAMN04488546_3009 (A0A1I0FU76)
  N(6)-[(R)-dihydrolipoyl]-L-lysyl-[protein] + succinyl-CoA = N(6)-[(R)-S(8)-succinyldihydrolipoyl]-L-lysyl-[protein] + CoA [RHEA:15213]
  N(6)-[(R)-lipoyl]-L-lysyl-[protein] + 2-oxoglutarate + H(+) = N(6)-[(R)-S(8)-succinyldihydrolipoyl]-L-lysyl-[protein] + CO2 [RHEA:12188]

Sub-pathway: succinate from succinyl-CoA (ligase route)
Step 1 of 1: succinate--CoA ligase (ADP-forming) (EC 6.2.1.5); succinate--CoA ligase (GDP-forming) (EC 6.2.1.4). Genes: sucD (SAMN04488546_3653, A0A1I0H6T2), sucC (SAMN04488546_3654, A0A1I0H9B5)
  succinate + ATP + CoA = succinyl-CoA + ADP + phosphate [RHEA:17661]
  GTP + succinate + CoA = succinyl-CoA + GDP + phosphate [RHEA:22120]

Not placed at a step:
Other members. Genes: SAMN04488546_2542 (A0A1I0ETN5)

Pathway: tricarboxylic acid cycle (carbohydrate metabolism) in Geodermatophilus poikilotrophus.
